Organism: Zea mays CML247
Source: MaizeGDB_E2P2_CML247 E2P2 pathway table (computationally predicted pathway/genome database)

Steps:
1. chorismate + L-glutamine => H+ + anthranilate + L-glutamate + pyruvate (EC 4.1.3.27)
   enzyme: anthranilate synthase, encoded by Zm00023ab000760, Zm00023ab012680, Zm00023ab057320, Zm00023ab065140, Zm00023ab068160, Zm00023ab082460, Zm00023ab217360, Zm00023ab406920, Zm00023ab436880
2. anthranilate + 5-phospho-α-D-ribose 1-diphosphate => N-(5-phosphoribosyl)-anthranilate + diphosphate (EC 2.4.2.18)
   enzyme: anthranilate phosphoribosyltransferase, encoded by Zm00023ab414900
3. N-(5-phosphoribosyl)-anthranilate => 1-(2-carboxyphenylamino)-1-deoxy-D-ribulose 5-phosphate (EC 5.3.1.24)
   enzyme: phosphoribosylanthranilate isomerase, encoded by Zm00023ab209590, Zm00023ab290120
4. H+ + 1-(2-carboxyphenylamino)-1-deoxy-D-ribulose 5-phosphate => (1S,2R)-1-C-(indol-3-yl)glycerol 3-phosphate + CO2 + H2O (EC 4.1.1.48)
   enzyme: indole-3-glycerol-phosphate synthase, encoded by Zm00023ab318770, Zm00023ab426480, Zm00023ab437050
5. (1S,2R)-1-C-(indol-3-yl)glycerol 3-phosphate => indole + D-glyceraldehyde 3-phosphate (EC 4.1.2.8)
   enzyme: indole-3-glycerol-phosphate lyase, encoded by Zm00023ab062790, Zm00023ab062800, Zm00023ab062810, Zm00023ab169720, Zm00023ab310240, Zm00023ab391350
6. L-serine + indole => L-tryptophan + H2O (EC 4.2.1.122)
   no enzyme is linked to this step in the database

Genes (21): Zm00023ab000760, Zm00023ab012680, Zm00023ab057320, Zm00023ab065140, Zm00023ab068160, Zm00023ab082460, Zm00023ab217360, Zm00023ab406920, Zm00023ab436880, Zm00023ab414900, Zm00023ab209590, Zm00023ab290120, Zm00023ab318770, Zm00023ab426480, Zm00023ab437050, Zm00023ab062790, Zm00023ab062800, Zm00023ab062810, Zm00023ab169720, Zm00023ab310240, Zm00023ab391350

This is the pathway L-tryptophan biosynthesis

Identifier: TRPSYN-PWY
Pathway class: L-tryptophan Biosynthesis
Linked pathways: L-serine -> L-serine biosynthesis I; L-glutamine -> L-glutamine biosynthesis I; 5-phospho-α-D-ribose 1-diphosphate -> PRPP biosynthesis
Evidence in the reference record: experimental

Summary (from the reference record of this pathway):
Tryptophan is an essential amino acid. It is synthesized by plants and microbes. The tryptophan biosynthesis pathway in plants is essentially the same as it occurs in microbes[PMID 7640526]. The primary role of the pathway in microbes is to supply tryptophan for protein biosynthesis. In contrast, plants also use the pathway to provide precursors for the synthesis of plant hormone auxin and plant secondary metabolites including glucosinolates and alkaloids. Like its counterpart in microbes, the plant enzyme, anthranilate synthase, catalyzing the first step of the pathway is feed-back regulated by the end product tryptophan[PMID 7972519]. Interestingly, naturally occurring feedback-insensitive anthranilate synthase has been reported in a few plants[PMID 9625706, 16989878]. Expression of the Arabidopsis anthranilate synthase genes is induced by wounding and pathogen infection[PMID 8400875]. The pathway occurs in the chloroplast[PMID 7890741].
